Protein modification > phosphorylation > protein serine/threonine phosphatase superfamily > PPP Fe-Zn-dependent phosphatase families > PP2A-class  phosphatase complexes > catalytic component C
Glycine max, MapMan bin assignment (PLAZA 5.0)

Identifier: 18.4.25.1.2.5
Parent bin: Protein modification > phosphorylation > protein serine/threonine phosphatase superfamily > PPP Fe-Zn-dependent phosphatase families > PP2A-class  phosphatase complexes

Genes assigned to this bin (10):
LOC100817449 LOC100798408 LOC100783950 LOC100782279 LOC100784312 LOC100812326 LOC100807329 LOC100801108 LOC100794029 LOC100775812
